MapMan bin: RNA processing > RNA modification > tRNA methylation > tRNA guanosine-methyltransferase (TRM1)
Species: Erigeron canadensis
Database: MapMan bin assignment (PLAZA 5.0)
Identifier: 16.5.7.6
Parent bin: RNA processing > RNA modification > tRNA methylation

Genes assigned to this bin (2):
- ECA238G0900
- ECA232G0785
